Pathway: Biosynthesis of unsaturated fatty acids - Cebus imitator (Panamanian white-faced capuchin)
KEGG pathway cimi01040
Organism: Cebus imitator (Panamanian white-faced capuchin) (Eukaryotes > Animals > Mammals > Primates)
Genes are placed on KEGG's reference pathway by orthology. The organism may not use every step.
Class: Metabolism > Lipid metabolism

## beta-Oxidation, peroxisome, VLCFA (module M00861, complete in this genome)
1) (6Z,9Z,12Z,15Z,18Z,21Z)-Tetracosahexaenoyl-CoA => (2E,6Z,9Z,12Z,15Z,18Z,21Z)-Tetracosaheptaenoyl-CoA. (6Z,9Z,12Z,15Z,18Z,21Z)-Tetracosahexaenoyl-CoA + Oxygen <=> (2E,6Z,9Z,12Z,15Z,18Z,21Z)-Tetracosaheptaenoyl-CoA + Hydrogen peroxide (R07934, EC 1.3.3.6). Catalysed by acyl-CoA oxidase: ACOX1 (108309444), ACOX3 (108311588).
2) (2E,6Z,9Z,12Z,15Z,18Z,21Z)-Tetracosaheptaenoyl-CoA => (3R,6Z,9Z,12Z,15Z,18Z,21Z)-3-Hydroxytetracosahexaenoyl-CoA. (3R,6Z,9Z,12Z,15Z,18Z,21Z)-3-Hydroxytetracosahexaenoyl-CoA <=> (2E,6Z,9Z,12Z,15Z,18Z,21Z)-Tetracosaheptaenoyl-CoA + H2O (R07935, EC 4.2.1.119). Catalysed by (3R)-3-hydroxyacyl-CoA dehydrogenase / 3a,7a,12a-trihydroxy-5b-cholest-24-enoyl-CoA hydratase / enoyl-CoA hydratase 2: HSD17B4 (108306790).
3) (3R,6Z,9Z,12Z,15Z,18Z,21Z)-3-Hydroxytetracosahexaenoyl-CoA => (6Z,9Z,12Z,15Z,18Z,21Z)-3-Oxotetracosahexaenoyl-CoA. (3R,6Z,9Z,12Z,15Z,18Z,21Z)-3-Hydroxytetracosahexaenoyl-CoA + NAD+ <=> (6Z,9Z,12Z,15Z,18Z,21Z)-3-Oxotetracosahexaenoyl-CoA + NADH + H+ (R07936, EC 1.1.1.-). Catalysed by (3R)-3-hydroxyacyl-CoA dehydrogenase / 3a,7a,12a-trihydroxy-5b-cholest-24-enoyl-CoA hydratase / enoyl-CoA hydratase 2: HSD17B4.
4) (6Z,9Z,12Z,15Z,18Z,21Z)-3-Oxotetracosahexaenoyl-CoA => (4Z,7Z,10Z,13Z,16Z,19Z)-Docosahexaenoyl-CoA. (4Z,7Z,10Z,13Z,16Z,19Z)-Docosahexaenoyl-CoA + Acetyl-CoA <=> CoA + (6Z,9Z,12Z,15Z,18Z,21Z)-3-Oxotetracosahexaenoyl-CoA (R07937, EC 2.3.1.16, 2.3.1.176). Catalysed by acetyl-CoA acyltransferase 1: ACAA1 (108289111); sterol carrier protein 2: SCP2 (108286513).
5) New starting compound: (6Z,9Z,12Z,15Z,18Z)-Tetracosapentaenoyl-CoA => (2E,6Z,9Z,12Z,15Z,18Z)-Tetracosahexaenoyl-CoA. (6Z,9Z,12Z,15Z,18Z)-Tetracosapentaenoyl-CoA + Oxygen <=> (2E,6Z,9Z,12Z,15Z,18Z)-Tetracosahexaenoyl-CoA + Hydrogen peroxide (R07950, EC 1.3.3.6). Catalysed by acyl-CoA oxidase: ACOX1, ACOX3.
6) (2E,6Z,9Z,12Z,15Z,18Z)-Tetracosahexaenoyl-CoA => (3R,6Z,9Z,12Z,15Z,18Z)-3-Hydroxytetracosapentaenoyl-CoA. (3R,6Z,9Z,12Z,15Z,18Z)-3-Hydroxytetracosapentaenoyl-CoA <=> (2E,6Z,9Z,12Z,15Z,18Z)-Tetracosahexaenoyl-CoA + H2O (R07951, EC 4.2.1.119). Catalysed by (3R)-3-hydroxyacyl-CoA dehydrogenase / 3a,7a,12a-trihydroxy-5b-cholest-24-enoyl-CoA hydratase / enoyl-CoA hydratase 2: HSD17B4.
7) (3R,6Z,9Z,12Z,15Z,18Z)-3-Hydroxytetracosapentaenoyl-CoA => (6Z,9Z,12Z,15Z,18Z)-3-Oxotetracosapentaenoyl-CoA. (3R,6Z,9Z,12Z,15Z,18Z)-3-Hydroxytetracosapentaenoyl-CoA + NAD+ <=> (6Z,9Z,12Z,15Z,18Z)-3-Oxotetracosapentaenoyl-CoA + NADH + H+ (R07952, EC 1.1.1.-). Catalysed by (3R)-3-hydroxyacyl-CoA dehydrogenase / 3a,7a,12a-trihydroxy-5b-cholest-24-enoyl-CoA hydratase / enoyl-CoA hydratase 2: HSD17B4.
8) (6Z,9Z,12Z,15Z,18Z)-3-Oxotetracosapentaenoyl-CoA => (4Z,7Z,10Z,13Z,16Z)-Docosapentaenoyl-CoA. (4Z,7Z,10Z,13Z,16Z)-Docosapentaenoyl-CoA + Acetyl-CoA <=> CoA + (6Z,9Z,12Z,15Z,18Z)-3-Oxotetracosapentaenoyl-CoA (R07953, EC 2.3.1.16, 2.3.1.176). Catalysed by acetyl-CoA acyltransferase 1: ACAA1; sterol carrier protein 2: SCP2.

## Further reactions
- (4Z,7Z,10Z,13Z,16Z,19Z)-Docosahexaenoyl-CoA => (4Z,7Z,10Z,13Z,16Z,19Z)-Docosahexaenoic acid. (4Z,7Z,10Z,13Z,16Z,19Z)-Docosahexaenoyl-CoA + H2O <=> CoA + (4Z,7Z,10Z,13Z,16Z,19Z)-Docosahexaenoic acid (R08180, EC 3.1.2.2). Catalysed by acyl-coenzyme A thioesterase 1/2/4: 108304375, ACOT4 (108304491), 108304492.
- Palmitoyl-CoA => Hexadecanoic acid. Palmitoyl-CoA + H2O <=> CoA + Hexadecanoic acid (R01274, EC 3.1.2.2). Catalysed by acyl-coenzyme A thioesterase 1/2/4: 108304375, ACOT4, 108304492; acyl-coenzyme A thioesterase 7: ACOT7 (108282372), 108315899.
- Palmitoyl-CoA => 3-Oxostearoyl-CoA + CO2 + CoA. Malonyl-CoA + Palmitoyl-CoA <=> 3-Oxostearoyl-CoA + CoA + CO2 (R07758, EC 2.3.1.199). Catalysed by elongation of very long chain fatty acids protein 6: ELOVL6 (108290051).
- 3-Oxostearoyl-CoA + NADPH + H+ => NADP+ + 3-Hydroxyoctadecanoyl-CoA. 3-Oxostearoyl-CoA + NADPH + H+ <=> 3-Hydroxyoctadecanoyl-CoA + NADP+ (R07759, EC 1.1.1.330). Catalysed by 17beta-estradiol 17-dehydrogenase / very-long-chain 3-oxoacyl-CoA reductase: HSD17B12 (108304913).
- 3-Hydroxyoctadecanoyl-CoA => (2E)-Octadecenoyl-CoA. 3-Hydroxyoctadecanoyl-CoA <=> (2E)-Octadecenoyl-CoA + H2O (R07760, EC 4.2.1.134). Catalysed by very-long-chain (3R)-3-hydroxyacyl-CoA dehydratase: HACD2 (108288967), HACD3 (108292262), HACD4 (108296172), HACD1 (108305227).
- NADPH + H+ + (2E)-Octadecenoyl-CoA => Stearoyl-CoA. (2E)-Octadecenoyl-CoA + NADPH + H+ <=> Stearoyl-CoA + NADP+ (R07761, EC 1.3.1.93). Catalysed by very-long-chain enoyl-CoA reductase: TECR (108297600).
- Stearoyl-CoA => Oleoyl-CoA. Stearoyl-CoA + 2 Ferrocytochrome b5 + Oxygen + 2 H+ <=> Oleoyl-CoA + 2 Ferricytochrome b5 + 2 H2O (R02222, EC 1.14.19.1). Catalysed by stearoyl-CoA desaturase (Delta-9 desaturase): SCD5 (108305548), SCD (108306371).
- Oleoyl-CoA => (9Z)-Octadecenoic acid. Oleoyl-CoA + H2O <=> CoA + (9Z)-Octadecenoic acid (R08176, EC 3.1.2.2). Catalysed by acyl-coenzyme A thioesterase 1/2/4: 108304375, ACOT4, 108304492; acyl-coenzyme A thioesterase 7: ACOT7, 108315899.
- Linoleoyl-CoA => gamma-Linolenoyl-CoA. Linoleoyl-CoA + 2 Ferrocytochrome b5 + Oxygen + 2 H+ <=> gamma-Linolenoyl-CoA + 2 Ferricytochrome b5 + 2 H2O (R03814, EC 1.14.19.3). Catalysed by acyl-CoA 6-desaturase (Delta-6 desaturase): FADS2 (108286221).
- gamma-Linolenoyl-CoA => (6Z,9Z,12Z)-Octadecatrienoic acid. gamma-Linolenoyl-CoA + H2O <=> CoA + (6Z,9Z,12Z)-Octadecatrienoic acid (R08181, EC 3.1.2.2). Catalysed by acyl-coenzyme A thioesterase 1/2/4: 108304375, ACOT4, 108304492; acyl-coenzyme A thioesterase 7: ACOT7, 108315899.
- Linoleoyl-CoA => Linoleate. Linoleoyl-CoA + H2O <=> CoA + Linoleate (R08177, EC 3.1.2.2). Catalysed by acyl-coenzyme A thioesterase 1/2/4: 108304375, ACOT4, 108304492; acyl-coenzyme A thioesterase 7: ACOT7, 108315899.
- (9Z,12Z,15Z)-Octadecatrienoyl-CoA => (6Z,9Z,12Z,15Z)-Octadecatetraenoyl-CoA. (9Z,12Z,15Z)-Octadecatrienoyl-CoA + 2 Ferrocytochrome b5 + Oxygen + 2 H+ <=> (6Z,9Z,12Z,15Z)-Octadecatetraenoyl-CoA + 2 Ferricytochrome b5 + 2 H2O (R07933, EC 1.14.19.3). Catalysed by acyl-CoA 6-desaturase (Delta-6 desaturase): FADS2.
- (9Z,12Z,15Z)-Octadecatrienoyl-CoA => (9Z,12Z,15Z)-Octadecatrienoic acid. (9Z,12Z,15Z)-Octadecatrienoyl-CoA + H2O <=> CoA + (9Z,12Z,15Z)-Octadecatrienoic acid (R08178, EC 3.1.2.2). Catalysed by acyl-coenzyme A thioesterase 1/2/4: 108304375, ACOT4, 108304492; acyl-coenzyme A thioesterase 7: ACOT7, 108315899.
- Oleoyl-CoA => (6Z,9Z)-Octadecadienoyl-CoA. Oleoyl-CoA + 2 Ferrocytochrome b5 + Oxygen + 2 H+ <=> (6Z,9Z)-Octadecadienoyl-CoA + 2 Ferricytochrome b5 + 2 H2O (R12167, EC 1.14.19.3). Catalysed by acyl-CoA 6-desaturase (Delta-6 desaturase): FADS2.
- Stearoyl-CoA => Octadecanoic acid. Stearoyl-CoA + H2O <=> CoA + Octadecanoic acid (R08174, EC 3.1.2.2). Catalysed by acyl-coenzyme A thioesterase 1/2/4: 108304375, ACOT4, 108304492; acyl-coenzyme A thioesterase 7: ACOT7, 108315899.
- Eicosanoyl-CoA => Icosanoic acid. Eicosanoyl-CoA + H2O <=> CoA + Icosanoic acid (R08175, EC 3.1.2.2). Catalysed by acyl-coenzyme A thioesterase 1/2/4: 108304375, ACOT4, 108304492.
- (9Z,12Z,15Z,18Z,21Z)-Tetracosapentaenoyl-CoA => (6Z,9Z,12Z,15Z,18Z,21Z)-Tetracosahexaenoyl-CoA. (9Z,12Z,15Z,18Z,21Z)-Tetracosapentaenoyl-CoA + 2 Ferrocytochrome b5 + Oxygen + 2 H+ <=> (6Z,9Z,12Z,15Z,18Z,21Z)-Tetracosahexaenoyl-CoA + 2 Ferricytochrome b5 + 2 H2O (R11110, EC 1.14.19.3). Catalysed by acyl-CoA 6-desaturase (Delta-6 desaturase): FADS2.
- (9Z,12Z,15Z,18Z)-Tetracosatetraenoyl-CoA => (6Z,9Z,12Z,15Z,18Z)-Tetracosapentaenoyl-CoA. (9Z,12Z,15Z,18Z)-Tetracosatetraenoyl-CoA + 2 Ferrocytochrome b5 + Oxygen + 2 H+ <=> (6Z,9Z,12Z,15Z,18Z)-Tetracosapentaenoyl-CoA + 2 Ferricytochrome b5 + 2 H2O (R11111, EC 1.14.19.3). Catalysed by acyl-CoA 6-desaturase (Delta-6 desaturase): FADS2.
- Icosenoyl-CoA => (8Z,11Z)-Icosadienoyl-CoA. Icosenoyl-CoA + 2 Ferrocytochrome b5 + Oxygen + 2 H+ <=> (8Z,11Z)-Icosadienoyl-CoA + 2 Ferricytochrome b5 + 2 H2O (R12168, EC 1.14.19.3). Catalysed by acyl-CoA 6-desaturase (Delta-6 desaturase): FADS2.
- (8Z,11Z)-Icosadienoyl-CoA => (5Z,8Z,11Z)-Icosatrienoyl-CoA. (8Z,11Z)-Icosadienoyl-CoA + 2 Ferrocytochrome b5 + Oxygen + 2 H+ <=> (5Z,8Z,11Z)-Icosatrienoyl-CoA + 2 Ferricytochrome b5 + 2 H2O (R12169, EC 1.14.19.44). Catalysed by acyl-CoA (8-3)-desaturase (Delta-5 desaturase): FADS1 (108286222).
- (11Z,14Z,17Z)-Icosatrienoyl-CoA => (8Z,11Z,14Z,17Z)-Icosatetraenoyl-CoA. (11Z,14Z,17Z)-Icosatrienoyl-CoA + 2 Ferrocytochrome b5 + Oxygen + 2 H+ <=> (8Z,11Z,14Z,17Z)-Icosatetraenoyl-CoA + 2 Ferricytochrome b5 + 2 H2O (R12170, EC 1.14.19.3). Catalysed by acyl-CoA 6-desaturase (Delta-6 desaturase): FADS2.
- (8Z,11Z,14Z,17Z)-Icosatetraenoyl-CoA => (5Z,8Z,11Z,14Z,17Z)-Icosapentaenoyl-CoA. (8Z,11Z,14Z,17Z)-Icosatetraenoyl-CoA + 2 Ferrocytochrome b5 + Oxygen + 2 H+ <=> (5Z,8Z,11Z,14Z,17Z)-Icosapentaenoyl-CoA + 2 Ferricytochrome b5 + 2 H2O (R11060, EC 1.14.19.44). Catalysed by acyl-CoA (8-3)-desaturase (Delta-5 desaturase): FADS1.
- (5Z,8Z,11Z,14Z,17Z)-Icosapentaenoyl-CoA => (5Z,8Z,11Z,14Z,17Z)-Icosapentaenoic acid. (5Z,8Z,11Z,14Z,17Z)-Icosapentaenoyl-CoA + H2O <=> CoA + (5Z,8Z,11Z,14Z,17Z)-Icosapentaenoic acid (R08179, EC 3.1.2.2). Catalysed by acyl-coenzyme A thioesterase 1/2/4: 108304375, ACOT4, 108304492.
- (11Z,14Z)-Icosadienoyl-CoA => 8,11,14-Eicosatrienoyl-CoA. (11Z,14Z)-Icosadienoyl-CoA + 2 Ferrocytochrome b5 + Oxygen + 2 H+ <=> 8,11,14-Eicosatrienoyl-CoA + 2 Ferricytochrome b5 + 2 H2O (R12171, EC 1.14.19.3). Catalysed by acyl-CoA 6-desaturase (Delta-6 desaturase): FADS2.
- 8,11,14-Eicosatrienoyl-CoA => Dihomo-gamma-linolenate. 8,11,14-Eicosatrienoyl-CoA + H2O <=> CoA + Dihomo-gamma-linolenate (R08182, EC 3.1.2.2). Catalysed by acyl-coenzyme A thioesterase 1/2/4: 108304375, ACOT4, 108304492.
- 8,11,14-Eicosatrienoyl-CoA => Arachidonyl-CoA. 8,11,14-Eicosatrienoyl-CoA + 2 Ferrocytochrome b5 + Oxygen + 2 H+ <=> Arachidonyl-CoA + 2 Ferricytochrome b5 + 2 H2O (R11059, EC 1.14.19.44). Catalysed by acyl-CoA (8-3)-desaturase (Delta-5 desaturase): FADS1.
- Arachidonyl-CoA => Arachidonate. Arachidonyl-CoA + H2O <=> CoA + Arachidonate (R08183, EC 3.1.2.2). Catalysed by acyl-coenzyme A thioesterase 1/2/4: 108304375, ACOT4, 108304492.
- Palmitoyl-CoA => Sapienoyl-CoA. Palmitoyl-CoA + 2 Ferrocytochrome b5 + Oxygen + 2 H+ <=> Sapienoyl-CoA + 2 Ferricytochrome b5 + 2 H2O (R12172, EC 1.14.19.3). Catalysed by acyl-CoA 6-desaturase (Delta-6 desaturase): FADS2.
- Palmitoyl-CoA => Palmitoleoyl-CoA. Palmitoyl-CoA + 2 Ferrocytochrome b5 + Oxygen + 2 H+ <=> Palmitoleoyl-CoA + 2 Ferricytochrome b5 + 2 H2O (R12173, EC 1.14.19.1). Catalysed by stearoyl-CoA desaturase (Delta-9 desaturase): SCD5, SCD.

## Other genes on the map
- BAAT (108303855): bile acid-CoA:amino acid N-acyltransferase [K00659; EC 2.3.1.65, 3.1.2.27, 3.1.2.2]
- ELOVL2 (108302936): elongation of very long chain fatty acids protein 2 isoform X1 [K10205; EC 2.3.1.199]
- ELOVL5 (108314144): elongation of very long chain fatty acids protein 5 isoform X1 [K10244; EC 2.3.1.199]
- ELOVL1 (108313355): elongation of very long chain fatty acids protein 1 isoform X1 [K10247; EC 2.3.1.199]
- ELOVL3 (108306284): elongation of very long chain fatty acids protein 3 isoform X1 [K10248; EC 2.3.1.199]
- ELOVL4 (108309868): elongation of very long chain fatty acids protein 4 [K10249; EC 2.3.1.199]
- ELOVL7 (108283056): elongation of very long chain fatty acids protein 7 isoform X1 [K10250; EC 2.3.1.199]

## Modules complete in this genome
- Fatty acid elongation in endoplasmic reticulum (M00415)
- beta-Oxidation, peroxisome, VLCFA (M00861)
